Pathway: Alanine, aspartate and glutamate metabolism - Paralichthys olivaceus (Japanese flounder)
KEGG pathway pov00250
Organism: Paralichthys olivaceus (Japanese flounder) (Eukaryotes > Animals > Fishes > other Teleostei)
Genes are placed on KEGG's reference pathway by orthology. The organism may not use every step.
Class: Metabolism > Amino acid metabolism

## GABA (gamma-Aminobutyrate) shunt (module M00027, complete in this genome)
(1) L-Glutamate => 4-Aminobutanoate. L-Glutamate <=> 4-Aminobutanoate + CO2 (R00261, EC 4.1.1.15). Catalysed by glutamate decarboxylase: gad2 (109639645), 109637556, gad1 (109631044).
(2) 4-Aminobutanoate <=> Succinate semialdehyde. 4-Aminobutanoate + 2-Oxoglutarate <=> Succinate semialdehyde + L-Glutamate (R01648, EC 2.6.1.19). Catalysed by 4-aminobutyrate aminotransferase / (S)-3-amino-2-methylpropionate transaminase: abat (109639478).
(3) Succinate semialdehyde => Succinate. Succinate semialdehyde + NAD+ + H2O <=> Succinate + NADH + H+ (R00713, EC 1.2.1.24). Catalysed by succinate-semialdehyde dehydrogenase: aldh5a1 (109644800).

## Further reactions
  L-Glutamate <=> Ammonia + 2-Oxoglutarate. L-Glutamate + NAD+ + H2O <=> 2-Oxoglutarate + Ammonia + NADH + H+ (R00243, EC 1.4.1.3). Catalysed by glutamate dehydrogenase (NAD(P)+): glud1b (109626909), glud1a (109645024).
  L-Glutamate <=> Ammonia + 2-Oxoglutarate. L-Glutamate + NADP+ + H2O <=> 2-Oxoglutarate + Ammonia + NADPH + H+ (R00248, EC 1.4.1.3). Catalysed by glutamate dehydrogenase (NAD(P)+): glud1b, glud1a.
  L-Glutamate => L-Glutamine. ATP + L-Glutamate + Ammonia <=> ADP + Orthophosphate + L-Glutamine (R00253, EC 6.3.1.2). Catalysed by glutamine synthetase: glulb (109625787), glula (109640162), 109640319.
  L-Glutamine => Ammonia + L-Glutamate. L-Glutamine + H2O <=> L-Glutamate + Ammonia (R00256, EC 3.5.1.2, 6.3.5.5). Catalysed by glutaminase: glsb (109637379), gls2b (109635346), gls2 (109635243); carbamoyl-phosphate synthase / aspartate carbamoyltransferase / dihydroorotase: cad (109645101).
  Ammonia => Carbamoyl phosphate. 2 ATP + Ammonia + CO2 + H2O <=> 2 ADP + Orthophosphate + Carbamoyl phosphate (R00149, EC 6.3.4.16). Catalysed by carbamoyl-phosphate synthase (ammonia): cps1 (109631134).
  L-Glutamine => Carbamoyl phosphate. 2 ATP + L-Glutamine + HCO3- + H2O <=> 2 ADP + Orthophosphate + L-Glutamate + Carbamoyl phosphate (R00575, EC 6.3.5.5). Catalysed by carbamoyl-phosphate synthase / aspartate carbamoyltransferase / dihydroorotase: cad.
  2-Oxoglutaramate => 2-Oxoglutarate. 2-Oxoglutaramate + H2O <=> 2-Oxoglutarate + Ammonia (R00269, EC 3.5.1.3). Catalysed by omega-amidase: nit2 (109625644).
  L-Glutamine => D-Glucosamine 6-phosphate. L-Glutamine + D-Fructose 6-phosphate <=> L-Glutamate + D-Glucosamine 6-phosphate (R00768, EC 2.6.1.16). Catalysed by glutamine---fructose-6-phosphate transaminase (isomerizing): 109633638, gfpt2 (109628307).
  L-Glutamine => 5-Phosphoribosylamine. 5-Phosphoribosylamine + Diphosphate + L-Glutamate <=> L-Glutamine + 5-Phospho-alpha-D-ribose 1-diphosphate + H2O (R01072, EC 2.4.2.14). Catalysed by amidophosphoribosyltransferase: ppat (109646126).
  (S)-1-Pyrroline-5-carboxylate <=> L-Glutamate. (S)-1-Pyrroline-5-carboxylate + NAD+ + 2 H2O <=> L-Glutamate + NADH + H+ (R00707, EC 1.2.1.88). Catalysed by 1-pyrroline-5-carboxylate dehydrogenase: aldh4a1 (109647690).
  (S)-1-Pyrroline-5-carboxylate <=> L-Glutamate. (S)-1-Pyrroline-5-carboxylate + NADP+ + 2 H2O <=> L-Glutamate + NADPH + H+ (R00708, EC 1.2.1.88). Catalysed by 1-pyrroline-5-carboxylate dehydrogenase: aldh4a1.
  Citrate => beta-Citryl-L-glutamate. ATP + Citrate + L-Glutamate <=> ADP + Orthophosphate + beta-Citryl-L-glutamate (R10677, EC 6.3.1.17). Catalysed by beta-citrylglutamate/N-acetylaspartylglutamate synthase: rimkla (109630621).
  L-Alanine <=> Pyruvate. L-Alanine + 2-Oxoglutarate <=> Pyruvate + L-Glutamate (R00258, EC 2.6.1.2). Catalysed by alanine transaminase: 109639199, gpt (109646739), 109629698, 109646015.
  L-Alanine => Pyruvate. L-Alanine + Glyoxylate <=> Pyruvate + Glycine (R00369, EC 2.6.1.44). Catalysed by alanine-glyoxylate transaminase / (R)-3-amino-2-methylpropionate-pyruvate transaminase: agxt2 (109626465); alanine-glyoxylate transaminase / serine-glyoxylate transaminase / serine-pyruvate transaminase: agxta (109625769), agxtb (109640124).
  2-Oxosuccinamate => Oxaloacetate. 2-Oxosuccinamate + H2O <=> Oxaloacetate + Ammonia (R00348, EC 3.5.1.3). Catalysed by omega-amidase: nit2.
  L-Aspartate <=> Oxaloacetate. L-Aspartate + 2-Oxoglutarate <=> Oxaloacetate + L-Glutamate (R00355, EC 2.6.1.1). Catalysed by aspartate aminotransferase, cytoplasmic: 109640190, got1l1 (109633639), got1 (109643230); aspartate aminotransferase, mitochondrial: got2b (109636879).
  L-Aspartate => Oxaloacetate. L-Aspartate + H2O + Oxygen <=> Oxaloacetate + Ammonia + Hydrogen peroxide (R00357, EC 1.4.3.2). Catalysed by L-amino-acid oxidase: il4i1 (109639351), 109644254.
  D-Aspartate => Oxaloacetate. D-Aspartate + H2O + Oxygen <=> Oxaloacetate + Ammonia + Hydrogen peroxide (R00359, EC 1.4.3.1). Catalysed by D-aspartate oxidase: ddo (109636439).
  L-Asparagine => L-Aspartate. L-Asparagine + H2O <=> L-Aspartate + Ammonia (R00485, EC 3.5.1.1). Catalysed by L-asparaginase / beta-aspartyl-peptidase: 109633130, asrgl1 (109630023).
  L-Aspartate => N-Acetyl-L-aspartate. Acetyl-CoA + L-Aspartate <=> CoA + N-Acetyl-L-aspartate (R00487, EC 2.3.1.17). Catalysed by aspartate N-acetyltransferase: aspnat (109642466), 109645502, 109627415.
  N-Acetyl-L-aspartate => L-Aspartate. N-Acetyl-L-aspartate + H2O <=> Acetate + L-Aspartate (R00488, EC 3.5.1.15). Catalysed by aspartoacylase: aspa (109644965).
  L-Aspartate <=> L-Asparagine. ATP + L-Aspartate + L-Glutamine + H2O <=> AMP + Diphosphate + L-Asparagine + L-Glutamate (R00578, EC 6.3.5.4). Catalysed by asparagine synthase (glutamine-hydrolysing): asns (109631541).
  L-Aspartate => N6-(1,2-Dicarboxyethyl)-AMP. GTP + IMP + L-Aspartate <=> GDP + Orthophosphate + N6-(1,2-Dicarboxyethyl)-AMP (R01135, EC 6.3.4.4). Catalysed by adenylosuccinate synthase: adss2 (109631934), adss1 (109628124), adss2l (109628712).
  N6-(1,2-Dicarboxyethyl)-AMP => Fumarate. N6-(1,2-Dicarboxyethyl)-AMP <=> Fumarate + AMP (R01083, EC 4.3.2.2). Catalysed by adenylosuccinate lyase: adsl (109646273).
  L-Aspartate => N-Carbamoyl-L-aspartate. Carbamoyl phosphate + L-Aspartate <=> Orthophosphate + N-Carbamoyl-L-aspartate (R01397, EC 2.1.3.2). Catalysed by carbamoyl-phosphate synthase / aspartate carbamoyltransferase / dihydroorotase: cad.
  L-Aspartate => N-(L-Arginino)succinate. ATP + L-Citrulline + L-Aspartate <=> AMP + Diphosphate + N-(L-Arginino)succinate (R01954, EC 6.3.4.5). Catalysed by argininosuccinate synthase: ass1 (109626070).
  N-(L-Arginino)succinate => Fumarate. N-(L-Arginino)succinate <=> Fumarate + L-Arginine (R01086, EC 4.3.2.1). Catalysed by argininosuccinate lyase: asl (109635883).
  N-Acetyl-L-aspartate => N-Acetylaspartylglutamate. ATP + N-Acetyl-L-aspartate + L-Glutamate <=> ADP + Orthophosphate + N-Acetylaspartylglutamate (R10678, EC 6.3.2.41). Catalysed by beta-citrylglutamate/N-acetylaspartylglutamate synthase: rimkla.

## Compounds on the reference map, across all species
Ammonia; Pyruvate; L-Glutamate; 2-Oxoglutarate; Oxaloacetate; L-Alanine; Succinate; L-Aspartate; L-Glutamine; Fumarate; L-Asparagine; Citrate; Carbamoyl phosphate; Succinate semialdehyde; 4-Aminobutanoate; D-Glucosamine 6-phosphate; D-Aspartate; N-Carbamoyl-L-aspartate; 2-Oxoglutaramate; N-Acetyl-L-aspartate; 2-Oxosuccinamate; 5-Phosphoribosylamine; N-(L-Arginino)succinate; N6-(1,2-Dicarboxyethyl)-AMP; (S)-1-Pyrroline-5-carboxylate; N-Acetylaspartylglutamate; beta-Citryl-L-glutamate; N-Acetylaspartylglutamylglutamate

## Modules complete in this genome
  GABA (gamma-Aminobutyrate) shunt (M00027)

## Related pathways
  Glycolysis / Gluconeogenesis; Citrate cycle (TCA cycle); Arginine biosynthesis; Purine metabolism; Pyrimidine metabolism; Glycine, serine and threonine metabolism; Arginine and proline metabolism; Histidine metabolism; beta-Alanine metabolism; D-Amino acid metabolism; Glutathione metabolism; Amino sugar and nucleotide sugar metabolism; Pyruvate metabolism; Glyoxylate and dicarboxylate metabolism; Butanoate metabolism; Nicotinate and nicotinamide metabolism; Pantothenate and CoA biosynthesis; Porphyrin metabolism; Nitrogen metabolism
